MapMan bin: Protein homeostasis > ubiquitin-proteasome system > membrane-associated protein degradation > ER-associated protein degradation (ERAD) > HRD1 E3 ubiquitin ligase complex > associated plant-specific component PAWH
Species: Anthoceros agrestis
Database: MapMan bin assignment (PLAZA 5.0)
Identifier: 19.2.4.2.1.6
Parent bin: Protein homeostasis > ubiquitin-proteasome system > membrane-associated protein degradation > ER-associated protein degradation (ERAD) > HRD1 E3 ubiquitin ligase complex

Genes assigned to this bin (1):
- AagrBONN_evm.TU.Sc2ySwM_362.367
